AGORA2 Flavonifractor plautii ERR1022312: Vitamin B12 metabolism
Organism: Flavonifractor plautii ERR1022312
25 reactions and 17 genes.

1. Cobinamide adenyltransferase, EC 2.5.1.17
   ATP + Cobinamide + H+ <=> Adenosyl cobinamide + triphosphate(5-)  (cytosol)
   Genes: ERR1022312.contigs.RAST.CDS.212
   MetaNetX MNXR81868

2. Adenosyl cobinamide kinase, EC 2.7.1.156
   Adenosyl cobinamide + ATP => Adenosyl cobinamide phosphate + ADP + H+  (cytosol)
   Genes: ERR1022312.contigs.RAST.CDS.3361
   MetaNetX MNXR81559

3. Adenosyl cobinamide phosphate guanyltransferase, EC 2.7.1.156
   Adenosyl cobinamide phosphate + GTP + H+ => Adenosine-GDP-cobinamide + Diphosphate  (cytosol)
   Genes: ERR1022312.contigs.RAST.CDS.3361
   MetaNetX MNXR356

4. Adenosylcobalamin 5-phosphate synthase, EC 3.1.3.73
   Adenosine-GDP-cobinamide + N1-(alpha-D-ribosyl)-5,6-dimethylbenzimidazole => Adenosylcobalamin + GMP + H+  (cytosol)
   Genes: ERR1022312.contigs.RAST.CDS.3360
   MetaNetX MNXR81563

5. Adenosyl cobinamide kinase (GTP), EC 2.7.1.156
   Adenosyl cobinamide + GTP => Adenosyl cobinamide phosphate + GDP + H+  (cytosol)
   Genes: ERR1022312.contigs.RAST.CDS.3361
   MetaNetX MNXR85460

6. NADH cobIIalamin oxidoreductase, EC 1.16.1.4
   2 Cob(I)alamin + H+ + NAD+ <=> 2 Cob(II)alamin + NADH  (cytosol)
   Genes: ERR1022312.contigs.RAST.CDS.1416
   MetaNetX MNXR84736

7. precorrin-8X methylmutase, EC 5.4.1.2
   cobalt-precorrin 8 <=> Cobyrinate  (cytosol)
   Genes: ERR1022312.contigs.RAST.CDS.2463
   MetaNetX MNXR82041

8. Oxygen Independent coproporphyrinogen-III oxidase, EC 1.3.99.22
   2 S-Adenosyl-L-methionine + Coproporphyrinogen III => 2 CO2 + 2 5-Deoxyadenosine + 2 L-methionine + Protoporphyrinogen IX  (cytosol)
   MetaNetX MNXR1273

9. cob(I)yrinic acid a,c-diamide adenosyltransferase, EC 2.5.1.17
   ATP + Cob(I)yrinate a,c diamide + H+ => Adenosyl cobyrinate diamide + triphosphate(5-)  (cytosol)
   Genes: ERR1022312.contigs.RAST.CDS.212
   MetaNetX MNXR82082

10. adenosylcobyric acid synthase (glutamine-hydrolysing), EC 6.3.5.10
   Adenosyl cobyrinate diamide + 4 ATP + 4 L-glutamine + 4 H2O => adenosyl-cobyric acid + 4 ADP + 4 L-glutamate + 4 H+ + 4 phosphate  (cytosol)
   Genes: ERR1022312.contigs.RAST.CDS.2464
   MetaNetX MNXR81554

11. adenosylcobinamide-phosphate synthase, EC 6.3.1.10
   adenosyl-cobyric acid + 1-Aminopropan-2-ol + ATP => Adenosyl cobinamide + ADP + H+ + phosphate  (cytosol)
   Genes: ERR1022312.contigs.RAST.CDS.3357
   MetaNetX MNXR81553

12. adenosylcobinamide-phosphate synthase, EC 6.3.1.10
   adenosyl-cobyric acid + D-1-Aminopropan-2-ol O-phosphate + ATP => Adenosyl cobinamide phosphate + ADP + H+ + phosphate  (cytosol)
   Genes: ERR1022312.contigs.RAST.CDS.3357
   MetaNetX MNXR469

13. precorrin-3B C17-methyltransferase, EC 2.1.1.131
   S-Adenosyl-L-methionine + Precorrin 3B => S-Adenosyl-L-homocysteine + 3 H+ + Precorrin 4  (cytosol)
   Genes: ERR1022312.contigs.RAST.CDS.3366
   MetaNetX MNXR4114

14. S adenosyl L methionine precorrin 1 C methyltransferase
   S-Adenosyl-L-methionine + Precorrin 1 <=> S-Adenosyl-L-homocysteine + dihydrosirohydrochlorin  (cytosol)
   Genes: ERR1022312.contigs.RAST.CDS.2454
   MetaNetX MNXR6043

15. S adenosyl L methionine uroporphyrinogen III C methyltransferase
   S-Adenosyl-L-methionine + Uroporphyrinogen III <=> S-Adenosyl-L-homocysteine + H+ + Precorrin 1  (cytosol)
   Genes: ERR1022312.contigs.RAST.CDS.2454
   MetaNetX MNXR5475

16. precorrin-2 C20-methyltransferase, EC 2.1.1.130
   S-Adenosyl-L-methionine + dihydrosirohydrochlorin => S-Adenosyl-L-homocysteine + H+ + Precorrin 3 A  (cytosol)
   Genes: ERR1022312.contigs.RAST.CDS.2457
   MetaNetX MNXR4115

17. precorrin-4 C11-methyltransferase, EC 2.1.1.133
   S-Adenosyl-L-methionine + Precorrin 4 => S-Adenosyl-L-homocysteine + H+ + Precorrin 5  (cytosol)
   Genes: ERR1022312.contigs.RAST.CDS.1559
   MetaNetX MNXR4113

18. precorrin-8X methylmutase, EC 5.4.1.2
   H+ + Precorrin 8 => Hydrogenobyrinate  (cytosol)
   Genes: ERR1022312.contigs.RAST.CDS.2463
   MetaNetX MNXR83577

19. alpha-ribazole 5-phosphate phosphatase, EC 3.1.3.-
   N1-(5-Phospho-alpha-D-ribosyl)-5,6-dimethylbenzimidazole + H2O => phosphate + N1-(alpha-D-ribosyl)-5,6-dimethylbenzimidazole  (cytosol)
   Genes: ERR1022312.contigs.RAST.CDS.3832 or ERR1022312.contigs.RAST.CDS.3358 or ERR1022312.contigs.RAST.CDS.3831
   MetaNetX MNXR4671

20. sirohydrochlorin cobaltochelatase, irreversible, EC 4.99.1.3
   Co2+ + sirohydrochlorin => cobalt-precorrin 2 + H+  (cytosol)
   Genes: ERR1022312.contigs.RAST.CDS.2462
   MetaNetX MNXR85382

21. precorrin-2 C20-methyltransferase, EC 2.1.1.130
   S-Adenosyl-L-methionine + cobalt-precorrin 2 => S-Adenosyl-L-homocysteine + cobalt-precorrin 3 + H+  (cytosol)
   Genes: ERR1022312.contigs.RAST.CDS.2457
   MetaNetX MNXR82029

22. precorrin-3B C17-methyltransferase, EC 2.1.1.131
   S-Adenosyl-L-methionine + cobalt-precorrin 3 => S-Adenosyl-L-homocysteine + cobalt-precorrin 4  (cytosol)
   Genes: ERR1022312.contigs.RAST.CDS.3366
   MetaNetX MNXR68567

23. precorrin-4 C11-methyltransferase, EC 2.1.1.133
   S-Adenosyl-L-methionine + cobalt-precorrin 4 => S-Adenosyl-L-homocysteine + cobalt-precorrin 5 + H+  (cytosol)
   Genes: ERR1022312.contigs.RAST.CDS.1559
   MetaNetX MNXR68568

24. sirohydrochlorin ferrochelatase, EC 2.1.1.107, 1.3.1.76, 4.99.1.4
   Fe2+ + sirohydrochlorin => 3 H+ + Siroheme  (cytosol)
   Genes: ERR1022312.contigs.RAST.CDS.2462
   MetaNetX MNXR69900

25. threonine-phosphate decarboxylase, EC 4.1.1.81
   H+ + L-Threonine O-3-phosphate => D-1-Aminopropan-2-ol O-phosphate + CO2  (cytosol)
   Genes: ERR1022312.contigs.RAST.CDS.2465 or ERR1022312.contigs.RAST.CDS.3356
   MetaNetX MNXR5061

Genes: ERR1022312.contigs.RAST.CDS.3361, ERR1022312.contigs.RAST.CDS.3357, ERR1022312.contigs.RAST.CDS.2464, ERR1022312.contigs.RAST.CDS.3360, ERR1022312.contigs.RAST.CDS.212, ERR1022312.contigs.RAST.CDS.1416, ERR1022312.contigs.RAST.CDS.2457, ERR1022312.contigs.RAST.CDS.3366, ERR1022312.contigs.RAST.CDS.1559, ERR1022312.contigs.RAST.CDS.2463, ERR1022312.contigs.RAST.CDS.2454, ERR1022312.contigs.RAST.CDS.3832, ERR1022312.contigs.RAST.CDS.3358, ERR1022312.contigs.RAST.CDS.3831, ERR1022312.contigs.RAST.CDS.2462, ERR1022312.contigs.RAST.CDS.2465, ERR1022312.contigs.RAST.CDS.3356